A KEGG organism pathway
Organism: Janibacter indicus (Prokaryotes > Bacteria > Actinomycetota > Janibacter)
The steps and any description are KEGG's general ones. This genome's genes are matched to them by orthology.

Reaction sequence 1:
Step 1: Pyruvate => (S)-2-Acetolactate. (S)-2-Acetolactate + CO2 <=> 2 Pyruvate (R00226, EC 2.2.1.6). Catalysed by acetolactate synthase I/II/III large subunit: ASJ30_04620; acetolactate synthase I/III small subunit: ASJ30_04625.
Step 2: (S)-2-Acetolactate <=> 3-Hydroxy-3-methyl-2-oxobutanoic acid (R05071, EC 1.1.1.86). Catalysed by ketol-acid reductoisomerase: ASJ30_04630.
Step 3: 3-Hydroxy-3-methyl-2-oxobutanoic acid <=> (R)-2,3-Dihydroxy-3-methylbutanoate. (R)-2,3-Dihydroxy-3-methylbutanoate + NADP+ <=> 3-Hydroxy-3-methyl-2-oxobutanoic acid + NADPH + H+ (R04440, EC 1.1.1.86). Catalysed by ketol-acid reductoisomerase: ASJ30_04630.
- Alternative to steps 2-3: (S)-2-Acetolactate => (R)-2,3-Dihydroxy-3-methylbutanoate. (R)-2,3-Dihydroxy-3-methylbutanoate + NADP+ <=> (S)-2-Acetolactate + NADPH + H+ (R04439, EC 1.1.1.86). Catalysed by ketol-acid reductoisomerase: ASJ30_04630.
Step 4: (R)-2,3-Dihydroxy-3-methylbutanoate => 3-Methyl-2-oxobutanoic acid. (R)-2,3-Dihydroxy-3-methylbutanoate <=> 3-Methyl-2-oxobutanoic acid + H2O (R04441, EC 4.2.1.9). Catalysed by dihydroxy-acid dehydratase: ASJ30_04640.
Step 5: 3-Methyl-2-oxobutanoic acid => L-Valine. L-Valine + 2-Oxoglutarate <=> 3-Methyl-2-oxobutanoic acid + L-Glutamate (R01214, EC 2.6.1.42). Catalysed by branched-chain amino acid aminotransferase: ASJ30_04650, ASJ30_07075.
Step 6: New starting compound: 2-Oxobutanoate => (S)-2-Aceto-2-hydroxybutanoate. Pyruvate + 2-Oxobutanoate <=> (S)-2-Aceto-2-hydroxybutanoate + CO2 (R08648, EC 2.2.1.6). Catalysed by acetolactate synthase I/II/III large subunit: ASJ30_04620; acetolactate synthase I/III small subunit: ASJ30_04625.
Step 7: (S)-2-Aceto-2-hydroxybutanoate <=> (R)-3-Hydroxy-3-methyl-2-oxopentanoate (R05069, EC 1.1.1.86). Catalysed by ketol-acid reductoisomerase: ASJ30_04630.
Step 8: (R)-3-Hydroxy-3-methyl-2-oxopentanoate <=> (R)-2,3-Dihydroxy-3-methylpentanoate. (R)-2,3-Dihydroxy-3-methylpentanoate + NADP+ <=> (R)-3-Hydroxy-3-methyl-2-oxopentanoate + NADPH + H+ (R05068, EC 1.1.1.86). Catalysed by ketol-acid reductoisomerase: ASJ30_04630.
Step 9: (R)-2,3-Dihydroxy-3-methylpentanoate => (S)-3-Methyl-2-oxopentanoic acid. (R)-2,3-Dihydroxy-3-methylpentanoate <=> (S)-3-Methyl-2-oxopentanoic acid + H2O (R05070, EC 4.2.1.9). Catalysed by dihydroxy-acid dehydratase: ASJ30_04640.
Step 10: (S)-3-Methyl-2-oxopentanoic acid => L-Isoleucine. L-Isoleucine + 2-Oxoglutarate <=> (S)-3-Methyl-2-oxopentanoic acid + L-Glutamate (R02199, EC 2.6.1.42). Catalysed by branched-chain amino acid aminotransferase: ASJ30_04650, ASJ30_07075.

Reaction sequence 2:
Step 1: 3-Methyl-2-oxobutanoic acid + Acetyl-CoA => alpha-Isopropylmalate. alpha-Isopropylmalate + CoA <=> Acetyl-CoA + 3-Methyl-2-oxobutanoic acid + H2O (R01213, EC 2.3.3.13). Catalysed by 2-isopropylmalate synthase: ASJ30_04660, ASJ30_09540.
Step 2: alpha-Isopropylmalate <=> (2R,3S)-3-Isopropylmalate. alpha-Isopropylmalate <=> 2-Isopropylmaleate + H2O (R03968, EC 4.2.1.33). Catalysed by 3-isopropylmalate/(R)-2-methylmalate dehydratase large subunit: ASJ30_04775; 3-isopropylmalate/(R)-2-methylmalate dehydratase small subunit: ASJ30_04780. Then: (2R,3S)-3-Isopropylmalate <=> 2-Isopropylmaleate + H2O (R04001, EC 4.2.1.33). Catalysed by 3-isopropylmalate/(R)-2-methylmalate dehydratase large subunit: ASJ30_04775; 3-isopropylmalate/(R)-2-methylmalate dehydratase small subunit: ASJ30_04780.
Step 3: (2R,3S)-3-Isopropylmalate => 4-Methyl-2-oxopentanoate. (2R,3S)-3-Isopropylmalate + NAD+ <=> (2S)-2-Isopropyl-3-oxosuccinate + NADH + H+ (R04426, EC 1.1.1.85). Catalysed by 3-isopropylmalate dehydrogenase: ASJ30_04645. Then: 4-Methyl-2-oxopentanoate + CO2 <=> (2S)-2-Isopropyl-3-oxosuccinate (R01652). Non-enzymatic.

Reaction sequence 3 (genes listed for only part of it):
Step 1: Pyruvate => (R)-2-Methylmalate. Reaction R07399. No gene is listed for this step.
Step 2: (R)-2-Methylmalate => 2-Methylmaleate. (R)-2-Methylmalate <=> 2-Methylmaleate + H2O (R03896, EC 4.2.1.35). Catalysed by 3-isopropylmalate/(R)-2-methylmalate dehydratase large subunit: ASJ30_04775; 3-isopropylmalate/(R)-2-methylmalate dehydratase small subunit: ASJ30_04780.
Step 3: 2-Methylmaleate => D-erythro-3-Methylmalate. 2-Methylmaleate + H2O <=> D-erythro-3-Methylmalate (R03898, EC 4.2.1.35). Catalysed by 3-isopropylmalate/(R)-2-methylmalate dehydratase large subunit: ASJ30_04775; 3-isopropylmalate/(R)-2-methylmalate dehydratase small subunit: ASJ30_04780.
Step 4: D-erythro-3-Methylmalate => 2-Oxobutanoate. 2-Oxobutanoate + CO2 + NADH + H+ <=> D-erythro-3-Methylmalate + NAD+ (R00994, EC 1.1.1.85). Catalysed by 3-isopropylmalate dehydrogenase: ASJ30_04645.

Further reactions:
- L-Threonine => 2-Oxobutanoate. L-Threonine <=> 2-Oxobutanoate + Ammonia (R00996, EC 4.3.1.19). Catalysed by threonine dehydratase: ASJ30_14265, ASJ30_15310.
- 3-Methyl-2-oxobutanoic acid <=> L-Valine. L-Valine + Pyruvate <=> 3-Methyl-2-oxobutanoic acid + L-Alanine (R01215, EC 2.6.1.66). Catalysed by alanine-synthesizing transaminase: ASJ30_13710.
- 3-Methyl-2-oxobutanoic acid => L-Valine. L-Valine + H2O + NAD+ <=> 3-Methyl-2-oxobutanoic acid + Ammonia + NADH + H+ (R01434, EC 1.4.1.9). Catalysed by leucine dehydrogenase: ASJ30_03035.
- (S)-3-Methyl-2-oxopentanoic acid => L-Isoleucine. L-Isoleucine + NAD+ + H2O <=> (S)-3-Methyl-2-oxopentanoic acid + Ammonia + NADH + H+ (R02196, EC 1.4.1.9). Catalysed by leucine dehydrogenase: ASJ30_03035.
- L-Leucine <=> 4-Methyl-2-oxopentanoate. L-Leucine + H2O + NAD+ <=> 4-Methyl-2-oxopentanoate + Ammonia + NADH + H+ (R01088, EC 1.4.1.9). Catalysed by leucine dehydrogenase: ASJ30_03035.
- L-Leucine <=> 4-Methyl-2-oxopentanoate. L-Leucine + 2-Oxoglutarate <=> 4-Methyl-2-oxopentanoate + L-Glutamate (R01090, EC 2.6.1.42). Catalysed by branched-chain amino acid aminotransferase: ASJ30_04650, ASJ30_07075.

Name of this pathway: Valine, leucine and isoleucine biosynthesis - Janibacter indicus
KEGG pathway jte00290
Class: Metabolism > Amino acid metabolism

Modules complete in this genome:
- Valine/isoleucine biosynthesis, pyruvate => valine / 2-oxobutanoate => isoleucine (M00019)
- Isoleucine biosynthesis, threonine => 2-oxobutanoate => isoleucine (M00570)
- Leucine biosynthesis, 2-oxoisovalerate => 2-oxoisocaproate (M00432)
